L-fucose degradation in Maribacter aurantiacus

Class: Carbohydrate degradation. Proteins placed by automatic annotation (unreviewed entries).

Sub-pathway: L-lactaldehyde and glycerone phosphate from L-fucose
Step 1 of 3: L-fucose isomerase (EC 5.3.1.25). Genes: fucI (FEK29_04855, A0A5R8MC09)
  L-fucose = L-fuculose [RHEA:17233]
